CTP biosynthesis via salvage pathway in Rodentibacter trehalosifermentans

Class: Pyrimidine metabolism. Proteins placed by automatic annotation (unreviewed entries).

Sub-pathway: CTP from cytidine
Step 1 of 3: uridine/cytidine kinase (EC 2.7.1.48). Genes: udk (BKK52_03060, A0A1V3IYD9)
  cytidine + ATP = CMP + ADP + H(+) [RHEA:24674]
  uridine + ATP = UMP + ADP + H(+) [RHEA:16825]
